Coenzyme metabolism > FMN/FAD biosynthesis > riboflavin kinase
Quercus lobata, MapMan bin assignment (PLAZA 5.0)

Identifier: 7.10.9
Parent bin: Coenzyme metabolism > FMN/FAD biosynthesis

Genes assigned to this bin (1):
- FMN/FHY (riboflavin kinase/FMN hydrolase)
